(S)-3-hydroxy-3-methylglutaryl-CoA degradation in Brachionus plicatilis

Class: Metabolic intermediate metabolism. Proteins placed by automatic annotation (unreviewed entries).

Sub-pathway: acetoacetate from (S)-3-hydroxy-3-methylglutaryl-CoA
Step 1 of 1: hydroxymethylglutaryl-CoA lyase (EC 4.1.3.4). Genes: BpHYR1_026406 (A0A3M7RNN6)
  (3S)-3-hydroxy-3-methylglutaryl-CoA = acetoacetate + acetyl-CoA [RHEA:24404]
